# Degradation of flavonoids - Selenomonas ruminantium subsp. lactilytica
KEGG pathway sri00946
Organism: Selenomonas ruminantium subsp. lactilytica (Prokaryotes > Bacteria > other Bacillota > Selenomonas)
The steps and any description are KEGG's general ones. This genome's genes are matched to them by orthology.
Class: Metabolism > Biosynthesis of other secondary metabolites

Reactions
Daidzin => Daidzein. Daidzin + H2O <=> Daidzein + beta-D-Glucose (R13051, EC 3.2.1.21). Catalysed by beta-glucosidase: bglX (SELR_22660).
Genistin => Genistein. Genistin + H2O <=> Genistein + beta-D-Glucose (R13052, EC 3.2.1.21). Catalysed by beta-glucosidase: bglX.
Rutin => Isoquercitrin. Rutin + H2O <=> Isoquercitrin + beta-L-Rhamnose (R13063, EC 3.2.1.40). Catalysed by alpha-L-rhamnosidase: SELR_pSRC201150.
Isoquercitrin => Quercetin. Isoquercitrin + H2O <=> Quercetin + beta-D-Glucose (R13065, EC 3.2.1.21). Catalysed by beta-glucosidase: bglX.
Naringin => Naringenin 7-O-beta-D-glucoside. Naringin + H2O <=> Naringenin 7-O-beta-D-glucoside + beta-L-Rhamnose (R13064, EC 3.2.1.40). Catalysed by alpha-L-rhamnosidase: SELR_pSRC201150.
Naringenin 7-O-beta-D-glucoside => Naringenin. Naringenin 7-O-beta-D-glucoside + H2O <=> Naringenin + beta-D-Glucose (R13081, EC 3.2.1.21). Catalysed by beta-glucosidase: bglX.
